A KEGG organism pathway
Organism: Stenotrophomonas pavanii (Prokaryotes > Bacteria > other Gammaproteobacteria > Stenotrophomonas)
Derived from the reference map by orthology, which does not show that the pathway is active here.
Only part of this genome's gene assignments is listed here.

[Genes]
* ppk1 (STNY_R08870): polyphosphate kinase 1 [K00937; EC 2.7.4.1]
* pnp (STNY_R29910): polyribonucleotide nucleotidyltransferase [K00962; EC 2.7.7.8]
* pcnB (STNY_R16350): poly(A) polymerase [K00970; EC 2.7.7.19]
* eno (STNY_R15740): phosphopyruvate hydratase [K01689; EC 4.2.1.11]
* rho (STNY_R38640): transcription termination factor Rho [K03628]
* recQ (STNY_R32730): DNA helicase RecQ [K03654; EC 5.6.2.4]
* hfq (STNY_R15930): host factor-I protein [K03666]
* rhlB (STNY_R38620): ATP-dependent RNA helicase RhlB [K03732; EC 5.6.2.7]
* dnaK (STNY_R17120): molecular chaperone DnaK [K04043]
* groL (STNY_R38220): chaperonin GroEL [K04077; EC 5.6.1.7]
* rne (STNY_R28670): ribonuclease E [K08300; EC 3.1.26.12]
* rnr (STNY_R14140): ribonuclease R [K12573; EC 3.1.13.1]
* ppk2 (STNY_R07820): polyphosphate kinase 2 [K22468; EC 2.7.4.34]

The pathway described above: RNA degradation - Stenotrophomonas pavanii
KEGG pathway spaq03018
Class: Genetic Information Processing > Folding, sorting and degradation
